MapMan bin: Photosynthesis > photophosphorylation > cytochrome b6/f complex > assembly > CCB cytochrome b6 maturation system (system IV) > assembly factor (CCB3)
Species: Arabidopsis thaliana
Database: MapMan bin assignment (PLAZA 5.0)
Identifier: 1.1.2.9.1.3
Parent bin: Photosynthesis > photophosphorylation > cytochrome b6/f complex > assembly > CCB cytochrome b6 maturation system (system IV)

Genes assigned to this bin (1):
- CCB3 (cofactor assembly, complex C (B6F))
